A KEGG organism pathway
Organism: Candidatus Syntrophocurvum alkaliphilum (Prokaryotes > Bacteria > Clostridia > Syntrophocurvum)
Projected from a reference pathway through KEGG orthologs, so not all of it need apply to this organism.

Reactions
* Carbamoyl phosphate => Carbamate. ATP + Carbamate <=> ADP + Carbamoyl phosphate (R01395, EC 2.7.2.2). Catalysed by carbamate kinase: SYNTR_0189, SYNTR_1731.
* Ammonia => L-Glutamine. ATP + L-Glutamate + Ammonia <=> ADP + Orthophosphate + L-Glutamine (R00253, EC 6.3.1.2). Catalysed by glutamine synthetase: SYNTR_0170, SYNTR_0532, SYNTR_0826.
* L-Glutamate <=> Ammonia. L-Glutamate + NAD+ + H2O <=> 2-Oxoglutarate + Ammonia + NADH + H+ (R00243, EC 1.4.1.2). Catalysed by glutamate dehydrogenase: SYNTR_0212.
* CO2 => HCO3-. HCO3- + H+ <=> CO2 + H2O (R10092, EC 4.2.1.1). Catalysed by carbonic anhydrase: SYNTR_1925.
* Hydroxylamine => Ammonia. Ammonia + NAD+ + H2O <=> Hydroxylamine + NADH + H+ (R00143, EC 1.7.99.1). Catalysed by hydroxylamine reductase: SYNTR_1083.
* 2-Nitropropane => Nitrite. Ethylnitronate + Oxygen + Reduced FMN <=> Acetaldehyde + Nitrite + FMN + H2O (R00025, EC 1.13.12.16). Catalysed by nitronate monooxygenase: SYNTR_0124.

This pathway is Nitrogen metabolism - Candidatus Syntrophocurvum alkaliphilum.
KEGG pathway salq00910
Class: Metabolism > Energy metabolism

The biological process of the nitrogen cycle is a complex interplay among different microorganisms catalyzing different reactions, where nitrogen is found in various oxidation states ranging from +5 in nitrate to -3 in ammonia. The core nitrogen cycle involves four reduction pathways and two oxidation pathways. Nitrogen fixation is the process of reducing atmospheric molecular nitrogen to ammonia, a biologically useful reduced form incorporated into amino acids and other vital compounds. The ability of fixing atmospheric nitrogen by the nitrogenase enzyme complex is present in restricted prokaryotes (diazotrophs). The other reduction pathways are assimilatory nitrate reduction and dissimilatory nitrate reduction both for conversion to ammonia, and denitrification. Denitrification is a respiration in which nitrate or nitrite is reduced as a terminal electron acceptor under low oxygen or anoxic conditions, producing gaseous nitrogen compounds (N2, NO and N2O) to the atmosphere. The two oxidation pathways are nitrification and anaerobic ammonium oxidation (anammox). Nitrification is the oxidation of ammonia (NH3) with oxygen into nitrite followed by the oxidation of nitrite into nitrate. The first step is performed by ammonia-oxidizing microorganisms (e.g., Nitrosomonas and Nitrosococcus) and the second step by nitrite-oxidizing microorganisms (e.g., Nitrobacter). Anammox is a biochemical process of oxidizing ammonium (NH4+) into dinitrogen gas (N2) using nitrite as an electron acceptor. It occurs in the anammoxosome, a membrane bound compartment inside the cytoplasm, of anammox bacteria (e.g., Planctomycetes).
